Organism: Sander lucioperca. Proteins placed by automatic annotation (unreviewed entries).

Member: 3-hydroxyacyl-[acyl-carrier-protein] dehydratase (EC 4.2.1.59); 3-oxoacyl-[acyl-carrier-protein] reductase (EC 1.1.1.100); beta-ketoacyl-[acyl-carrier-protein] synthase I (EC 2.3.1.41); [acyl-carrier-protein] S-malonyltransferase (EC 2.3.1.39); enoyl-[acyl-carrier-protein] reductase (NADPH, Re-specific) (EC 1.3.1.39); enoyl-[acyl-carrier-protein] reductase (EC 1.3.1.104); oleoyl-[acyl-carrier-protein] hydrolase (EC 3.1.2.14); [acyl-carrier-protein] S-acetyltransferase (EC 2.3.1.38). Genes: fasn (A0A8C9Y450)
  a (3R)-hydroxyacyl-[ACP] = a (2E)-enoyl-[ACP] + H2O [RHEA:13097]
  (3R)-hydroxydecanoyl-[ACP] = (2E)-decenoyl-[ACP] + H2O [RHEA:41860]
  a (3R)-hydroxyacyl-[ACP] + NADP(+) = a 3-oxoacyl-[ACP] + NADPH + H(+) [RHEA:17397]
  a fatty acyl-[ACP] + malonyl-[ACP] + H(+) = a 3-oxoacyl-[ACP] + holo-[ACP] + CO2 [RHEA:22836]
  holo-[ACP] + malonyl-CoA = malonyl-[ACP] + CoA [RHEA:41792]
  dodecanoyl-[ACP] + malonyl-[ACP] + H(+) = 3-oxotetradecanoyl-[ACP] + holo-[ACP] + CO2 [RHEA:41884]
  octanoyl-[ACP] + malonyl-[ACP] + H(+) = 3-oxodecanoyl-[ACP] + holo-[ACP] + CO2 [RHEA:41852]
  decanoyl-[ACP] + malonyl-[ACP] + H(+) = 3-oxododecanoyl-[ACP] + holo-[ACP] + CO2 [RHEA:41868]
  tetradecanoyl-[ACP] + malonyl-[ACP] + H(+) = 3-oxohexadecanoyl-[ACP] + holo-[ACP] + CO2 [RHEA:41900]
  hexanoyl-[ACP] + malonyl-[ACP] + H(+) = 3-oxooctanoyl-[ACP] + holo-[ACP] + CO2 [RHEA:41836]
  butanoyl-[ACP] + malonyl-[ACP] + H(+) = 3-oxohexanoyl-[ACP] + holo-[ACP] + CO2 [RHEA:41820]
  a 2,3-saturated acyl-[ACP] + NADP(+) = a (2E)-enoyl-[ACP] + NADPH + H(+) [RHEA:22564]
  (3R)-hydroxyhexadecanoyl-[ACP] = (2E)-hexadecenoyl-[ACP] + H2O [RHEA:41908]
  3-oxohexadecanoyl-[ACP] + NADPH + H(+) = (3R)-hydroxyhexadecanoyl-[ACP] + NADP(+) [RHEA:41904]
  (3R)-hydroxydodecanoyl-[ACP] = (2E)-dodecenoyl-[ACP] + H2O [RHEA:41876]
  (3R)-hydroxyoctanoyl-[ACP] = (2E)-octenoyl-[ACP] + H2O [RHEA:41844]
  (2E)-butenoyl-[ACP] + NADPH + H(+) = butanoyl-[ACP] + NADP(+) [RHEA:41812]
  3-oxobutanoyl-[ACP] + NADPH + H(+) = (3R)-hydroxybutanoyl-[ACP] + NADP(+) [RHEA:41804]
  (3R)-hydroxybutanoyl-[ACP] = (2E)-butenoyl-[ACP] + H2O [RHEA:41808]
  3-oxohexanoyl-[ACP] + NADPH + H(+) = (3R)-hydroxyhexanoyl-[ACP] + NADP(+) [RHEA:41824]
  hexadecanoyl-[ACP] + malonyl-[ACP] + H(+) = 3-oxooctadecanoyl-[ACP] + holo-[ACP] + CO2 [RHEA:41916]
  (3R)-hydroxyhexanoyl-[ACP] = (2E)-hexenoyl-[ACP] + H2O [RHEA:41828]
  3-oxodecanoyl-[ACP] + NADPH + H(+) = (3R)-hydroxydecanoyl-[ACP] + NADP(+) [RHEA:41856]
  (3R)-hydroxytetradecanoyl-[ACP] = (2E)-tetradecenoyl-[ACP] + H2O [RHEA:41892]
  3-oxooctanoyl-[ACP] + NADPH + H(+) = (3R)-hydroxyoctanoyl-[ACP] + NADP(+) [RHEA:41840]
  (2E)-octadecenoyl-[ACP] + NADPH + H(+) = octadecanoyl-[ACP] + NADP(+) [RHEA:41928]
  acetyl-[ACP] + malonyl-[ACP] + H(+) = 3-oxobutanoyl-[ACP] + holo-[ACP] + CO2 [RHEA:41800]
  3-oxotetradecanoyl-[ACP] + NADPH + H(+) = (3R)-hydroxytetradecanoyl-[ACP] + NADP(+) [RHEA:41888]
  3-oxododecanoyl-[ACP] + NADPH + H(+) = (3R)-hydroxydodecanoyl-[ACP] + NADP(+) [RHEA:41872]
  (2E)-tetradecenoyl-[ACP] + NADPH + H(+) = tetradecanoyl-[ACP] + NADP(+) [RHEA:41896]
  (2E)-decenoyl-[ACP] + NADPH + H(+) = decanoyl-[ACP] + NADP(+) [RHEA:41864]
  (2E)-dodecenoyl-[ACP] + NADPH + H(+) = dodecanoyl-[ACP] + NADP(+) [RHEA:41880]
  (2E)-hexenoyl-[ACP] + NADPH + H(+) = hexanoyl-[ACP] + NADP(+) [RHEA:41832]
  (2E)-hexadecenoyl-[ACP] + NADPH + H(+) = hexadecanoyl-[ACP] + NADP(+) [RHEA:41912]
  (2E)-octenoyl-[ACP] + NADPH + H(+) = octanoyl-[ACP] + NADP(+) [RHEA:41848]
  (3R)-hydroxyoctadecanoyl-[ACP] = (2E)-octadecenoyl-[ACP] + H2O [RHEA:41924]
  tetradecanoyl-[ACP] + H2O = tetradecanoate + holo-[ACP] + H(+) [RHEA:30123]
  holo-[ACP] + acetyl-CoA = acetyl-[ACP] + CoA [RHEA:41788]
  hexadecanoyl-[ACP] + H2O = hexadecanoate + holo-[ACP] + H(+) [RHEA:41932]
  3-oxooctadecanoyl-[ACP] + NADPH + H(+) = (3R)-hydroxyoctadecanoyl-[ACP] + NADP(+) [RHEA:41920]
Member: 3-hydroxyacyl-[acyl-carrier-protein] dehydratase (EC 4.2.1.59); 3-oxoacyl-[acyl-carrier-protein] reductase (EC 1.1.1.100); beta-ketoacyl-[acyl-carrier-protein] synthase I (EC 2.3.1.41); [acyl-carrier-protein] S-malonyltransferase (EC 2.3.1.39); enoyl-[acyl-carrier-protein] reductase (NADPH, Re-specific) (EC 1.3.1.39); enoyl-[acyl-carrier-protein] reductase (EC 1.3.1.104); [acyl-carrier-protein] S-acetyltransferase (EC 2.3.1.38); oleoyl-[acyl-carrier-protein] hydrolase (EC 3.1.2.14). Genes: fasn (A0A8C9Y1L7)
  a (3R)-hydroxyacyl-[ACP] = a (2E)-enoyl-[ACP] + H2O [RHEA:13097]
  (3R)-hydroxydecanoyl-[ACP] = (2E)-decenoyl-[ACP] + H2O [RHEA:41860]
  a (3R)-hydroxyacyl-[ACP] + NADP(+) = a 3-oxoacyl-[ACP] + NADPH + H(+) [RHEA:17397]
  a fatty acyl-[ACP] + malonyl-[ACP] + H(+) = a 3-oxoacyl-[ACP] + holo-[ACP] + CO2 [RHEA:22836]
  holo-[ACP] + malonyl-CoA = malonyl-[ACP] + CoA [RHEA:41792]
  tetradecanoyl-[ACP] + malonyl-[ACP] + H(+) = 3-oxohexadecanoyl-[ACP] + holo-[ACP] + CO2 [RHEA:41900]
  decanoyl-[ACP] + malonyl-[ACP] + H(+) = 3-oxododecanoyl-[ACP] + holo-[ACP] + CO2 [RHEA:41868]
  hexanoyl-[ACP] + malonyl-[ACP] + H(+) = 3-oxooctanoyl-[ACP] + holo-[ACP] + CO2 [RHEA:41836]
  octanoyl-[ACP] + malonyl-[ACP] + H(+) = 3-oxodecanoyl-[ACP] + holo-[ACP] + CO2 [RHEA:41852]
  dodecanoyl-[ACP] + malonyl-[ACP] + H(+) = 3-oxotetradecanoyl-[ACP] + holo-[ACP] + CO2 [RHEA:41884]
  butanoyl-[ACP] + malonyl-[ACP] + H(+) = 3-oxohexanoyl-[ACP] + holo-[ACP] + CO2 [RHEA:41820]
  a 2,3-saturated acyl-[ACP] + NADP(+) = a (2E)-enoyl-[ACP] + NADPH + H(+) [RHEA:22564]
  (3R)-hydroxyhexadecanoyl-[ACP] = (2E)-hexadecenoyl-[ACP] + H2O [RHEA:41908]
  3-oxohexanoyl-[ACP] + NADPH + H(+) = (3R)-hydroxyhexanoyl-[ACP] + NADP(+) [RHEA:41824]
  hexadecanoyl-[ACP] + malonyl-[ACP] + H(+) = 3-oxooctadecanoyl-[ACP] + holo-[ACP] + CO2 [RHEA:41916]
  3-oxooctanoyl-[ACP] + NADPH + H(+) = (3R)-hydroxyoctanoyl-[ACP] + NADP(+) [RHEA:41840]
  (3R)-hydroxytetradecanoyl-[ACP] = (2E)-tetradecenoyl-[ACP] + H2O [RHEA:41892]
  (3R)-hydroxyhexanoyl-[ACP] = (2E)-hexenoyl-[ACP] + H2O [RHEA:41828]
  3-oxodecanoyl-[ACP] + NADPH + H(+) = (3R)-hydroxydecanoyl-[ACP] + NADP(+) [RHEA:41856]
  (3R)-hydroxybutanoyl-[ACP] = (2E)-butenoyl-[ACP] + H2O [RHEA:41808]
  (2E)-butenoyl-[ACP] + NADPH + H(+) = butanoyl-[ACP] + NADP(+) [RHEA:41812]
  3-oxobutanoyl-[ACP] + NADPH + H(+) = (3R)-hydroxybutanoyl-[ACP] + NADP(+) [RHEA:41804]
  (3R)-hydroxydodecanoyl-[ACP] = (2E)-dodecenoyl-[ACP] + H2O [RHEA:41876]
  (3R)-hydroxyoctanoyl-[ACP] = (2E)-octenoyl-[ACP] + H2O [RHEA:41844]
  3-oxohexadecanoyl-[ACP] + NADPH + H(+) = (3R)-hydroxyhexadecanoyl-[ACP] + NADP(+) [RHEA:41904]
  3-oxooctadecanoyl-[ACP] + NADPH + H(+) = (3R)-hydroxyoctadecanoyl-[ACP] + NADP(+) [RHEA:41920]
  holo-[ACP] + acetyl-CoA = acetyl-[ACP] + CoA [RHEA:41788]
  3-oxododecanoyl-[ACP] + NADPH + H(+) = (3R)-hydroxydodecanoyl-[ACP] + NADP(+) [RHEA:41872]
  (2E)-octenoyl-[ACP] + NADPH + H(+) = octanoyl-[ACP] + NADP(+) [RHEA:41848]
  (3R)-hydroxyoctadecanoyl-[ACP] = (2E)-octadecenoyl-[ACP] + H2O [RHEA:41924]
  (2E)-octadecenoyl-[ACP] + NADPH + H(+) = octadecanoyl-[ACP] + NADP(+) [RHEA:41928]
  (2E)-decenoyl-[ACP] + NADPH + H(+) = decanoyl-[ACP] + NADP(+) [RHEA:41864]
  (2E)-dodecenoyl-[ACP] + NADPH + H(+) = dodecanoyl-[ACP] + NADP(+) [RHEA:41880]
  acetyl-[ACP] + malonyl-[ACP] + H(+) = 3-oxobutanoyl-[ACP] + holo-[ACP] + CO2 [RHEA:41800]
  3-oxotetradecanoyl-[ACP] + NADPH + H(+) = (3R)-hydroxytetradecanoyl-[ACP] + NADP(+) [RHEA:41888]
  (2E)-hexenoyl-[ACP] + NADPH + H(+) = hexanoyl-[ACP] + NADP(+) [RHEA:41832]
  (2E)-hexadecenoyl-[ACP] + NADPH + H(+) = hexadecanoyl-[ACP] + NADP(+) [RHEA:41912]
  (2E)-tetradecenoyl-[ACP] + NADPH + H(+) = tetradecanoyl-[ACP] + NADP(+) [RHEA:41896]
  hexadecanoyl-[ACP] + H2O = hexadecanoate + holo-[ACP] + H(+) [RHEA:41932]
  tetradecanoyl-[ACP] + H2O = tetradecanoate + holo-[ACP] + H(+) [RHEA:30123]
Member: 3-hydroxyacyl-[acyl-carrier-protein] dehydratase (EC 4.2.1.59); 3-oxoacyl-[acyl-carrier-protein] reductase (EC 1.1.1.100); beta-ketoacyl-[acyl-carrier-protein] synthase I (EC 2.3.1.41); [acyl-carrier-protein] S-malonyltransferase (EC 2.3.1.39); enoyl-[acyl-carrier-protein] reductase (NADPH, Re-specific) (EC 1.3.1.39); enoyl-[acyl-carrier-protein] reductase (EC 1.3.1.104); [acyl-carrier-protein] S-acetyltransferase (EC 2.3.1.38); oleoyl-[acyl-carrier-protein] hydrolase (EC 3.1.2.14). Genes: fasn (A0A8C9Y0J2)
  a (3R)-hydroxyacyl-[ACP] = a (2E)-enoyl-[ACP] + H2O [RHEA:13097]
  (3R)-hydroxydecanoyl-[ACP] = (2E)-decenoyl-[ACP] + H2O [RHEA:41860]
  a (3R)-hydroxyacyl-[ACP] + NADP(+) = a 3-oxoacyl-[ACP] + NADPH + H(+) [RHEA:17397]
  a fatty acyl-[ACP] + malonyl-[ACP] + H(+) = a 3-oxoacyl-[ACP] + holo-[ACP] + CO2 [RHEA:22836]
  holo-[ACP] + malonyl-CoA = malonyl-[ACP] + CoA [RHEA:41792]
  tetradecanoyl-[ACP] + malonyl-[ACP] + H(+) = 3-oxohexadecanoyl-[ACP] + holo-[ACP] + CO2 [RHEA:41900]
  decanoyl-[ACP] + malonyl-[ACP] + H(+) = 3-oxododecanoyl-[ACP] + holo-[ACP] + CO2 [RHEA:41868]
  hexanoyl-[ACP] + malonyl-[ACP] + H(+) = 3-oxooctanoyl-[ACP] + holo-[ACP] + CO2 [RHEA:41836]
  dodecanoyl-[ACP] + malonyl-[ACP] + H(+) = 3-oxotetradecanoyl-[ACP] + holo-[ACP] + CO2 [RHEA:41884]
  octanoyl-[ACP] + malonyl-[ACP] + H(+) = 3-oxodecanoyl-[ACP] + holo-[ACP] + CO2 [RHEA:41852]
  butanoyl-[ACP] + malonyl-[ACP] + H(+) = 3-oxohexanoyl-[ACP] + holo-[ACP] + CO2 [RHEA:41820]
  a 2,3-saturated acyl-[ACP] + NADP(+) = a (2E)-enoyl-[ACP] + NADPH + H(+) [RHEA:22564]
  (3R)-hydroxyhexadecanoyl-[ACP] = (2E)-hexadecenoyl-[ACP] + H2O [RHEA:41908]
  (3R)-hydroxyhexanoyl-[ACP] = (2E)-hexenoyl-[ACP] + H2O [RHEA:41828]
  3-oxodecanoyl-[ACP] + NADPH + H(+) = (3R)-hydroxydecanoyl-[ACP] + NADP(+) [RHEA:41856]
  (3R)-hydroxybutanoyl-[ACP] = (2E)-butenoyl-[ACP] + H2O [RHEA:41808]
  (3R)-hydroxytetradecanoyl-[ACP] = (2E)-tetradecenoyl-[ACP] + H2O [RHEA:41892]
  3-oxohexanoyl-[ACP] + NADPH + H(+) = (3R)-hydroxyhexanoyl-[ACP] + NADP(+) [RHEA:41824]
  hexadecanoyl-[ACP] + malonyl-[ACP] + H(+) = 3-oxooctadecanoyl-[ACP] + holo-[ACP] + CO2 [RHEA:41916]
  3-oxooctanoyl-[ACP] + NADPH + H(+) = (3R)-hydroxyoctanoyl-[ACP] + NADP(+) [RHEA:41840]
  (3R)-hydroxydodecanoyl-[ACP] = (2E)-dodecenoyl-[ACP] + H2O [RHEA:41876]
  3-oxohexadecanoyl-[ACP] + NADPH + H(+) = (3R)-hydroxyhexadecanoyl-[ACP] + NADP(+) [RHEA:41904]
  (3R)-hydroxyoctanoyl-[ACP] = (2E)-octenoyl-[ACP] + H2O [RHEA:41844]
  3-oxobutanoyl-[ACP] + NADPH + H(+) = (3R)-hydroxybutanoyl-[ACP] + NADP(+) [RHEA:41804]
  (2E)-butenoyl-[ACP] + NADPH + H(+) = butanoyl-[ACP] + NADP(+) [RHEA:41812]
  3-oxooctadecanoyl-[ACP] + NADPH + H(+) = (3R)-hydroxyoctadecanoyl-[ACP] + NADP(+) [RHEA:41920]
  holo-[ACP] + acetyl-CoA = acetyl-[ACP] + CoA [RHEA:41788]
  (2E)-hexenoyl-[ACP] + NADPH + H(+) = hexanoyl-[ACP] + NADP(+) [RHEA:41832]
  (2E)-hexadecenoyl-[ACP] + NADPH + H(+) = hexadecanoyl-[ACP] + NADP(+) [RHEA:41912]
  hexadecanoyl-[ACP] + H2O = hexadecanoate + holo-[ACP] + H(+) [RHEA:41932]
  3-oxododecanoyl-[ACP] + NADPH + H(+) = (3R)-hydroxydodecanoyl-[ACP] + NADP(+) [RHEA:41872]
  (2E)-tetradecenoyl-[ACP] + NADPH + H(+) = tetradecanoyl-[ACP] + NADP(+) [RHEA:41896]
  (2E)-decenoyl-[ACP] + NADPH + H(+) = decanoyl-[ACP] + NADP(+) [RHEA:41864]
  (2E)-dodecenoyl-[ACP] + NADPH + H(+) = dodecanoyl-[ACP] + NADP(+) [RHEA:41880]
  acetyl-[ACP] + malonyl-[ACP] + H(+) = 3-oxobutanoyl-[ACP] + holo-[ACP] + CO2 [RHEA:41800]
  3-oxotetradecanoyl-[ACP] + NADPH + H(+) = (3R)-hydroxytetradecanoyl-[ACP] + NADP(+) [RHEA:41888]
  tetradecanoyl-[ACP] + H2O = tetradecanoate + holo-[ACP] + H(+) [RHEA:30123]
  (2E)-octenoyl-[ACP] + NADPH + H(+) = octanoyl-[ACP] + NADP(+) [RHEA:41848]
  (3R)-hydroxyoctadecanoyl-[ACP] = (2E)-octadecenoyl-[ACP] + H2O [RHEA:41924]
  (2E)-octadecenoyl-[ACP] + NADPH + H(+) = octadecanoyl-[ACP] + NADP(+) [RHEA:41928]
Member: 3-hydroxyacyl-[acyl-carrier-protein] dehydratase (EC 4.2.1.59); 3-oxoacyl-[acyl-carrier-protein] reductase (EC 1.1.1.100); beta-ketoacyl-[acyl-carrier-protein] synthase I (EC 2.3.1.41); [acyl-carrier-protein] S-malonyltransferase (EC 2.3.1.39); enoyl-[acyl-carrier-protein] reductase (NADPH, Re-specific) (EC 1.3.1.39); enoyl-[acyl-carrier-protein] reductase (EC 1.3.1.104); [acyl-carrier-protein] S-acetyltransferase (EC 2.3.1.38); oleoyl-[acyl-carrier-protein] hydrolase (EC 3.1.2.14). Genes: fasn (A0A8C9Y0J5)
  a (3R)-hydroxyacyl-[ACP] = a (2E)-enoyl-[ACP] + H2O [RHEA:13097]
  (3R)-hydroxydecanoyl-[ACP] = (2E)-decenoyl-[ACP] + H2O [RHEA:41860]
  a (3R)-hydroxyacyl-[ACP] + NADP(+) = a 3-oxoacyl-[ACP] + NADPH + H(+) [RHEA:17397]
  a fatty acyl-[ACP] + malonyl-[ACP] + H(+) = a 3-oxoacyl-[ACP] + holo-[ACP] + CO2 [RHEA:22836]
  holo-[ACP] + malonyl-CoA = malonyl-[ACP] + CoA [RHEA:41792]
  tetradecanoyl-[ACP] + malonyl-[ACP] + H(+) = 3-oxohexadecanoyl-[ACP] + holo-[ACP] + CO2 [RHEA:41900]
  decanoyl-[ACP] + malonyl-[ACP] + H(+) = 3-oxododecanoyl-[ACP] + holo-[ACP] + CO2 [RHEA:41868]
  octanoyl-[ACP] + malonyl-[ACP] + H(+) = 3-oxodecanoyl-[ACP] + holo-[ACP] + CO2 [RHEA:41852]
  hexanoyl-[ACP] + malonyl-[ACP] + H(+) = 3-oxooctanoyl-[ACP] + holo-[ACP] + CO2 [RHEA:41836]
  dodecanoyl-[ACP] + malonyl-[ACP] + H(+) = 3-oxotetradecanoyl-[ACP] + holo-[ACP] + CO2 [RHEA:41884]
  butanoyl-[ACP] + malonyl-[ACP] + H(+) = 3-oxohexanoyl-[ACP] + holo-[ACP] + CO2 [RHEA:41820]
  a 2,3-saturated acyl-[ACP] + NADP(+) = a (2E)-enoyl-[ACP] + NADPH + H(+) [RHEA:22564]
  (3R)-hydroxyhexadecanoyl-[ACP] = (2E)-hexadecenoyl-[ACP] + H2O [RHEA:41908]
  (3R)-hydroxytetradecanoyl-[ACP] = (2E)-tetradecenoyl-[ACP] + H2O [RHEA:41892]
  3-oxohexanoyl-[ACP] + NADPH + H(+) = (3R)-hydroxyhexanoyl-[ACP] + NADP(+) [RHEA:41824]
  hexadecanoyl-[ACP] + malonyl-[ACP] + H(+) = 3-oxooctadecanoyl-[ACP] + holo-[ACP] + CO2 [RHEA:41916]
  (3R)-hydroxyhexanoyl-[ACP] = (2E)-hexenoyl-[ACP] + H2O [RHEA:41828]
  3-oxodecanoyl-[ACP] + NADPH + H(+) = (3R)-hydroxydecanoyl-[ACP] + NADP(+) [RHEA:41856]
  3-oxooctanoyl-[ACP] + NADPH + H(+) = (3R)-hydroxyoctanoyl-[ACP] + NADP(+) [RHEA:41840]
  3-oxohexadecanoyl-[ACP] + NADPH + H(+) = (3R)-hydroxyhexadecanoyl-[ACP] + NADP(+) [RHEA:41904]
  (3R)-hydroxybutanoyl-[ACP] = (2E)-butenoyl-[ACP] + H2O [RHEA:41808]
  3-oxobutanoyl-[ACP] + NADPH + H(+) = (3R)-hydroxybutanoyl-[ACP] + NADP(+) [RHEA:41804]
  (3R)-hydroxydodecanoyl-[ACP] = (2E)-dodecenoyl-[ACP] + H2O [RHEA:41876]
  (3R)-hydroxyoctanoyl-[ACP] = (2E)-octenoyl-[ACP] + H2O [RHEA:41844]
  (2E)-butenoyl-[ACP] + NADPH + H(+) = butanoyl-[ACP] + NADP(+) [RHEA:41812]
  holo-[ACP] + acetyl-CoA = acetyl-[ACP] + CoA [RHEA:41788]
  (2E)-hexenoyl-[ACP] + NADPH + H(+) = hexanoyl-[ACP] + NADP(+) [RHEA:41832]
  (2E)-hexadecenoyl-[ACP] + NADPH + H(+) = hexadecanoyl-[ACP] + NADP(+) [RHEA:41912]
  tetradecanoyl-[ACP] + H2O = tetradecanoate + holo-[ACP] + H(+) [RHEA:30123]
  (2E)-octenoyl-[ACP] + NADPH + H(+) = octanoyl-[ACP] + NADP(+) [RHEA:41848]
  (3R)-hydroxyoctadecanoyl-[ACP] = (2E)-octadecenoyl-[ACP] + H2O [RHEA:41924]
  (2E)-tetradecenoyl-[ACP] + NADPH + H(+) = tetradecanoyl-[ACP] + NADP(+) [RHEA:41896]
  3-oxododecanoyl-[ACP] + NADPH + H(+) = (3R)-hydroxydodecanoyl-[ACP] + NADP(+) [RHEA:41872]
  hexadecanoyl-[ACP] + H2O = hexadecanoate + holo-[ACP] + H(+) [RHEA:41932]
  (2E)-decenoyl-[ACP] + NADPH + H(+) = decanoyl-[ACP] + NADP(+) [RHEA:41864]
  (2E)-dodecenoyl-[ACP] + NADPH + H(+) = dodecanoyl-[ACP] + NADP(+) [RHEA:41880]
  3-oxooctadecanoyl-[ACP] + NADPH + H(+) = (3R)-hydroxyoctadecanoyl-[ACP] + NADP(+) [RHEA:41920]
  acetyl-[ACP] + malonyl-[ACP] + H(+) = 3-oxobutanoyl-[ACP] + holo-[ACP] + CO2 [RHEA:41800]
  3-oxotetradecanoyl-[ACP] + NADPH + H(+) = (3R)-hydroxytetradecanoyl-[ACP] + NADP(+) [RHEA:41888]
  (2E)-octadecenoyl-[ACP] + NADPH + H(+) = octadecanoyl-[ACP] + NADP(+) [RHEA:41928]
Member: very-long-chain 3-oxoacyl-CoA synthase (EC 2.3.1.199). Genes: elovl4a (A0A8C9ZB72), elovl4b (A0A8C9ZLZ4), elovl1b (A0A8C9ZU49), ELOVL1 (A0A8D0AFC2)
  a very-long-chain acyl-CoA + malonyl-CoA + H(+) = a very-long-chain 3-oxoacyl-CoA + CO2 + CoA [RHEA:32727]
Member: very-long-chain 3-oxoacyl-CoA synthase (EC 2.3.1.199). Genes: elovl6 (A0A8C9YDL8)
  a very-long-chain acyl-CoA + malonyl-CoA + H(+) = a very-long-chain 3-oxoacyl-CoA + CO2 + CoA [RHEA:32727]
  hexadecanoyl-CoA + malonyl-CoA + H(+) = 3-oxooctadecanoyl-CoA + CO2 + CoA [RHEA:35315]
  (9Z,12Z)-octadecadienoyl-CoA + malonyl-CoA + H(+) = (11Z,14Z)-3-oxoicosa-11,14-dienoyl-CoA + CO2 + CoA [RHEA:36503]
  (9Z)-octadecenoyl-CoA + malonyl-CoA + H(+) = 3-oxo-(11Z)-eicosenoyl-CoA + CO2 + CoA [RHEA:36511]
  (9Z,12Z,15Z)-octadecatrienoyl-CoA + malonyl-CoA + H(+) = (11Z,14Z,17Z)-3-oxoeicosatrienoyl-CoA + CO2 + CoA [RHEA:36523]
  (9Z)-hexadecenoyl-CoA + malonyl-CoA + H(+) = 3-oxo-(11Z)-octadecenoyl-CoA + CO2 + CoA [RHEA:39675]
  tetradecanoyl-CoA + malonyl-CoA + H(+) = 3-oxohexadecanoyl-CoA + CO2 + CoA [RHEA:39167]
  dodecanoyl-CoA + malonyl-CoA + H(+) = 3-oxotetradecanoyl-CoA + CO2 + CoA [RHEA:60140]
Member: very-long-chain 3-oxoacyl-CoA synthase (EC 2.3.1.199). Genes: LOC116060944 (A0A8C9XBB5), LOC116052829 (A0A8C9XNQ6)
  a very-long-chain acyl-CoA + malonyl-CoA + H(+) = a very-long-chain 3-oxoacyl-CoA + CO2 + CoA [RHEA:32727]
  hexadecanoyl-CoA + malonyl-CoA + H(+) = 3-oxooctadecanoyl-CoA + CO2 + CoA [RHEA:35315]
  dodecanoyl-CoA + malonyl-CoA + H(+) = 3-oxotetradecanoyl-CoA + CO2 + CoA [RHEA:60140]
  tetradecanoyl-CoA + malonyl-CoA + H(+) = 3-oxohexadecanoyl-CoA + CO2 + CoA [RHEA:39167]
Member: [acyl-carrier-protein] S-malonyltransferase (EC 2.3.1.39). Genes: mcat (A0A8C9Z1V4), pks1 (A0A8D0A0N3), fasn2 (A0A8D0A340)
  holo-[ACP] + malonyl-CoA = malonyl-[ACP] + CoA [RHEA:41792]
Member: very-long-chain (3R)-3-hydroxyacyl-CoA dehydratase (EC 4.2.1.134). Genes: hacd2 (A0A8C9YPW0), LOC116067208 (A0A8C9YYN6), hacd3 (A0A8C9ZP47), hacd1 (A0A8D0APN4), hacd4 (A0A8D0CU77)
  a very-long-chain (3R)-3-hydroxyacyl-CoA = a very-long-chain (2E)-enoyl-CoA + H2O [RHEA:45812]
  (3R)-hydroxyhexadecanoyl-CoA = (2E)-hexadecenoyl-CoA + H2O [RHEA:39159]

Pathway: fatty acid biosynthesis (lipid metabolism) in Sander lucioperca. (part 2 of 2)
